GDP-L-fucose biosynthesis via de novo pathway in Wolfiporia cocos MD-104 SS10

Class: Nucleotide-sugar biosynthesis. Proteins placed by automatic annotation (unreviewed entries).

Other members. Genes: WOLCODRAFT_140914 (A0A2H3J5Q5), WOLCODRAFT_128552 (A0A2H3JNF2)
